A KEGG organism pathway
Organism: Cobetia sp. AM6 (Prokaryotes > Bacteria > other Gammaproteobacteria > Cobetia)
Projected from a reference pathway through KEGG orthologs, so not all of it need apply to this organism.

## Reaction sequence 1 (genes listed for only part of it)
1. Palmitoyl-CoA => trans-Hexadec-2-enoyl-CoA. Palmitoyl-CoA + FAD <=> trans-Hexadec-2-enoyl-CoA + FADH2 (R01279, EC 1.3.99.-). Catalysed by acyl-CoA dehydrogenase: fadE (CLAM6_06350).
2. trans-Hexadec-2-enoyl-CoA <=> (S)-3-Hydroxyhexadecanoyl-CoA. (S)-3-Hydroxyhexadecanoyl-CoA <=> trans-Hexadec-2-enoyl-CoA + H2O (R04738, EC 4.2.1.17). Catalysed by 3-hydroxyacyl-CoA dehydrogenase / enoyl-CoA hydratase / 3-hydroxybutyryl-CoA epimerase / enoyl-CoA isomerase: fadB (CLAM6_06000).
3. (S)-3-Hydroxyhexadecanoyl-CoA <=> 3-Oxopalmitoyl-CoA. (S)-3-Hydroxyhexadecanoyl-CoA + NAD+ <=> 3-Oxopalmitoyl-CoA + NADH + H+ (R04737, EC 1.1.1.35). Catalysed by 3-hydroxyacyl-CoA dehydrogenase / enoyl-CoA hydratase / 3-hydroxybutyryl-CoA epimerase / enoyl-CoA isomerase: fadB.
4. 3-Oxopalmitoyl-CoA <=> Tetradecanoyl-CoA + Acetyl-CoA. Tetradecanoyl-CoA + Acetyl-CoA <=> CoA + 3-Oxopalmitoyl-CoA (R03991, EC 2.3.1.16). Catalysed by acetyl-CoA acyltransferase: fadA (CLAM6_06010).
5. Tetradecanoyl-CoA => trans-Tetradec-2-enoyl-CoA. Tetradecanoyl-CoA + FAD <=> trans-Tetradec-2-enoyl-CoA + FADH2 (R03990, EC 1.3.99.-). Catalysed by acyl-CoA dehydrogenase: fadE.
6. trans-Tetradec-2-enoyl-CoA <=> (S)-3-Hydroxytetradecanoyl-CoA. (S)-3-Hydroxytetradecanoyl-CoA <=> trans-Tetradec-2-enoyl-CoA + H2O (R04740, EC 4.2.1.17). Catalysed by 3-hydroxyacyl-CoA dehydrogenase / enoyl-CoA hydratase / 3-hydroxybutyryl-CoA epimerase / enoyl-CoA isomerase: fadB.
7. (S)-3-Hydroxytetradecanoyl-CoA <=> 3-Oxotetradecanoyl-CoA. (S)-3-Hydroxytetradecanoyl-CoA + NAD+ <=> 3-Oxotetradecanoyl-CoA + NADH (R04739, EC 1.1.1.35). Catalysed by 3-hydroxyacyl-CoA dehydrogenase / enoyl-CoA hydratase / 3-hydroxybutyryl-CoA epimerase / enoyl-CoA isomerase: fadB.
8. 3-Oxotetradecanoyl-CoA <=> Lauroyl-CoA + Acetyl-CoA. Lauroyl-CoA + Acetyl-CoA <=> CoA + 3-Oxotetradecanoyl-CoA (R03858, EC 2.3.1.16). Catalysed by acetyl-CoA acyltransferase: fadA.
9. Lauroyl-CoA => 2-trans-Dodecenoyl-CoA. Lauroyl-CoA + FAD <=> 2-trans-Dodecenoyl-CoA + FADH2 (R03857, EC 1.3.99.-). Catalysed by acyl-CoA dehydrogenase: fadE.
10. 2-trans-Dodecenoyl-CoA <=> (S)-3-Hydroxydodecanoyl-CoA. (S)-3-Hydroxydodecanoyl-CoA <=> 2-trans-Dodecenoyl-CoA + H2O (R04170, EC 4.2.1.17). Catalysed by 3-hydroxyacyl-CoA dehydrogenase / enoyl-CoA hydratase / 3-hydroxybutyryl-CoA epimerase / enoyl-CoA isomerase: fadB.
11. (S)-3-Hydroxydodecanoyl-CoA <=> 3-Oxododecanoyl-CoA. (S)-3-Hydroxydodecanoyl-CoA + NAD+ <=> 3-Oxododecanoyl-CoA + NADH + H+ (R04741, EC 1.1.1.35). Catalysed by 3-hydroxyacyl-CoA dehydrogenase / enoyl-CoA hydratase / 3-hydroxybutyryl-CoA epimerase / enoyl-CoA isomerase: fadB.
12. 3-Oxododecanoyl-CoA <=> Decanoyl-CoA + Acetyl-CoA. Decanoyl-CoA + Acetyl-CoA <=> CoA + 3-Oxododecanoyl-CoA (R04742, EC 2.3.1.16). Catalysed by acetyl-CoA acyltransferase: fadA.
13. Decanoyl-CoA => trans-Dec-2-enoyl-CoA. Decanoyl-CoA + FAD <=> trans-Dec-2-enoyl-CoA + FADH2 (R04754, EC 1.3.99.-). Catalysed by acyl-CoA dehydrogenase: fadE.
14. trans-Dec-2-enoyl-CoA <=> (S)-Hydroxydecanoyl-CoA. (S)-Hydroxydecanoyl-CoA <=> trans-Dec-2-enoyl-CoA + H2O (R04744, EC 4.2.1.17). Catalysed by 3-hydroxyacyl-CoA dehydrogenase / enoyl-CoA hydratase / 3-hydroxybutyryl-CoA epimerase / enoyl-CoA isomerase: fadB.
15. (S)-Hydroxydecanoyl-CoA <=> 3-Oxodecanoyl-CoA. Reaction R04743. No gene is listed for this step.
16. 3-Oxodecanoyl-CoA <=> Octanoyl-CoA + Acetyl-CoA. Octanoyl-CoA + Acetyl-CoA <=> CoA + 3-Oxodecanoyl-CoA (R03778, EC 2.3.1.16). Catalysed by acetyl-CoA acyltransferase: fadA.
17. Octanoyl-CoA => trans-Oct-2-enoyl-CoA. Octanoyl-CoA + FAD <=> trans-Oct-2-enoyl-CoA + FADH2 (R03777, EC 1.3.99.-). Catalysed by acyl-CoA dehydrogenase: fadE.
18. trans-Oct-2-enoyl-CoA <=> (S)-3-Hydroxyoctanoyl-CoA. (S)-3-Hydroxyoctanoyl-CoA <=> trans-Oct-2-enoyl-CoA + H2O (R04746, EC 4.2.1.17). Catalysed by 3-hydroxyacyl-CoA dehydrogenase / enoyl-CoA hydratase / 3-hydroxybutyryl-CoA epimerase / enoyl-CoA isomerase: fadB.
19. (S)-3-Hydroxyoctanoyl-CoA <=> 3-Oxooctanoyl-CoA. (S)-3-Hydroxyoctanoyl-CoA + NAD+ <=> 3-Oxooctanoyl-CoA + NADH + H+ (R04745, EC 1.1.1.35). Catalysed by 3-hydroxyacyl-CoA dehydrogenase / enoyl-CoA hydratase / 3-hydroxybutyryl-CoA epimerase / enoyl-CoA isomerase: fadB.
20. 3-Oxooctanoyl-CoA <=> Hexanoyl-CoA + Acetyl-CoA. Hexanoyl-CoA + Acetyl-CoA <=> CoA + 3-Oxooctanoyl-CoA (R04747, EC 2.3.1.16). Catalysed by acetyl-CoA acyltransferase: fadA.
21. Hexanoyl-CoA => trans-Hex-2-enoyl-CoA. Hexanoyl-CoA + FAD <=> trans-Hex-2-enoyl-CoA + FADH2 (R04751, EC 1.3.99.-). Catalysed by acyl-CoA dehydrogenase: fadE.
22. trans-Hex-2-enoyl-CoA <=> (S)-Hydroxyhexanoyl-CoA. (S)-Hydroxyhexanoyl-CoA <=> trans-Hex-2-enoyl-CoA + H2O (R04749, EC 4.2.1.17). Catalysed by 3-hydroxyacyl-CoA dehydrogenase / enoyl-CoA hydratase / 3-hydroxybutyryl-CoA epimerase / enoyl-CoA isomerase: fadB.
23. (S)-Hydroxyhexanoyl-CoA <=> 3-Oxohexanoyl-CoA. (S)-Hydroxyhexanoyl-CoA + NAD+ <=> 3-Oxohexanoyl-CoA + NADH + H+ (R04748, EC 1.1.1.35). Catalysed by 3-hydroxyacyl-CoA dehydrogenase / enoyl-CoA hydratase / 3-hydroxybutyryl-CoA epimerase / enoyl-CoA isomerase: fadB.
24. 3-Oxohexanoyl-CoA <=> Butanoyl-CoA + Acetyl-CoA. Acetyl-CoA + Butanoyl-CoA <=> CoA + 3-Oxohexanoyl-CoA (R01177, EC 2.3.1.16, 2.3.1.9). Catalysed by acetyl-CoA C-acetyltransferase: phbA-1 (CLAM6_01790), CLAM6_05610; acetyl-CoA acyltransferase: fadA.
25. Butanoyl-CoA => Crotonoyl-CoA. Butanoyl-CoA + FAD <=> FADH2 + Crotonoyl-CoA (R01175, EC 1.3.99.-). Catalysed by acyl-CoA dehydrogenase: fadE.
26. Crotonoyl-CoA <=> (S)-3-Hydroxybutanoyl-CoA. (S)-3-Hydroxybutanoyl-CoA <=> Crotonoyl-CoA + H2O (R03026, EC 4.2.1.17). Catalysed by 3-hydroxyacyl-CoA dehydrogenase / enoyl-CoA hydratase / 3-hydroxybutyryl-CoA epimerase / enoyl-CoA isomerase: fadB.
27. (S)-3-Hydroxybutanoyl-CoA <=> Acetoacetyl-CoA. (S)-3-Hydroxybutanoyl-CoA + NAD+ <=> Acetoacetyl-CoA + NADH + H+ (R01975, EC 1.1.1.35). Catalysed by 3-hydroxyacyl-CoA dehydrogenase / enoyl-CoA hydratase / 3-hydroxybutyryl-CoA epimerase / enoyl-CoA isomerase: fadB.
28. Acetoacetyl-CoA <=> Acetyl-CoA. 2 Acetyl-CoA <=> CoA + Acetoacetyl-CoA (R00238, EC 2.3.1.16, 2.3.1.9). Catalysed by acetyl-CoA C-acetyltransferase: phbA-1, CLAM6_05610; acetyl-CoA acyltransferase: fadA.

## Further reactions
- Hexadecanoic acid <=> Palmitoyl-CoA. ATP + Hexadecanoic acid + CoA <=> AMP + Palmitoyl-CoA + Diphosphate (R01280, EC 6.2.1.3). Catalysed by long-chain-fatty-acid---CoA ligase: CLAM6_05490, fadD1 (CLAM6_16680).
- (S)-3-Hydroxybutanoyl-CoA <=> (R)-3-Hydroxybutanoyl-CoA (R03276, EC 5.1.2.3). Catalysed by 3-hydroxyacyl-CoA dehydrogenase / enoyl-CoA hydratase / 3-hydroxybutyryl-CoA epimerase / enoyl-CoA isomerase: fadB.
- cis,cis-3,6-Dodecadienoyl-CoA <=> trans,cis-Lauro-2,6-dienoyl-CoA (R04756, EC 5.3.3.8). Catalysed by 3-hydroxyacyl-CoA dehydrogenase / enoyl-CoA hydratase / 3-hydroxybutyryl-CoA epimerase / enoyl-CoA isomerase: fadB.
- Primary alcohol <=> Aldehyde. Primary alcohol + NAD+ <=> Aldehyde + NADH + H+ (R00623, EC 1.1.1.1). Catalysed by S-(hydroxymethyl)glutathione dehydrogenase / alcohol dehydrogenase: CLAM6_04300; alcohol dehydrogenase, propanol-preferring: adhA (CLAM6_04950).
- Aldehyde <=> Fatty acid. Aldehyde + NAD+ + H2O <=> Fatty acid + NADH + H+ (R00631, EC 1.2.1.3). Catalysed by aldehyde dehydrogenase (NAD+): CLAM6_20610.
- Oxidized rubredoxin => Reduced rubredoxin. 2 Reduced rubredoxin + NAD+ + H+ <=> 2 Oxidized rubredoxin + NADH (R02000, EC 1.18.1.1). Catalysed by rubredoxin---NAD+ reductase: rubB (CLAM6_34370).

This pathway is Fatty acid degradation - Cobetia sp. AM6.
KEGG pathway cobe00071
Class: Metabolism > Lipid metabolism

## Modules complete in this genome
- beta-Oxidation, acyl-CoA synthesis (M00086)
- beta-Oxidation (M00087)
